Organism: Sanguibacter gelidistatuariae. Proteins placed by automatic annotation (unreviewed entries).

Other members. Genes: lspA (SAMN05216410_2269, A0A1G6NYF8), lspA (SAMN05216410_2944, A0A1G6SVA4)

Pathway: lipoprotein biosynthesis (signal peptide cleavage) (protein modification) in Sanguibacter gelidistatuariae.
